Pathway: One carbon pool by folate - Sphingosinicella microcystinivorans
KEGG pathway smic00670
Organism: Sphingosinicella microcystinivorans (Prokaryotes > Bacteria > Alphaproteobacteria > Sphingosinicella)
The steps and any description are KEGG's general ones. This genome's genes are matched to them by orthology.
Class: Metabolism > Metabolism of cofactors and vitamins

[C1-unit interconversion, prokaryotes (module M00140, partly present)]
1) Tetrahydrofolate <=> 5,10-Methylenetetrahydrofolate. 5,10-Methylenetetrahydrofolate + Glycine + H2O <=> Tetrahydrofolate + L-Serine (R00945, EC 2.1.2.1). Catalysed by glycine hydroxymethyltransferase: glyA (SmB9_18510), glyA2 (SmB9_22650).
2) 5,10-Methylenetetrahydrofolate <=> 5,10-Methenyltetrahydrofolate. 5,10-Methylenetetrahydrofolate + NADP+ <=> 5,10-Methenyltetrahydrofolate + NADPH (R01220, EC 1.5.1.5). Catalysed by methylenetetrahydrofolate dehydrogenase (NADP+) / methenyltetrahydrofolate cyclohydrolase: folD2 (SmB9_26880), folD (SmB9_13720).
3) 5,10-Methenyltetrahydrofolate <=> 10-Formyltetrahydrofolate. 5,10-Methenyltetrahydrofolate + H2O <=> 10-Formyltetrahydrofolate + H+ (R01655, EC 3.5.4.9). Catalysed by methylenetetrahydrofolate dehydrogenase (NADP+) / methenyltetrahydrofolate cyclohydrolase: folD2, folD.
4) 10-Formyltetrahydrofolate <=> Tetrahydrofolate. Reaction R00943. No gene is listed for this step.

[Further reactions]
* 5-Methyltetrahydrofolate <=> Tetrahydrofolate. 5-Methyltetrahydrofolate + L-Homocysteine <=> Tetrahydrofolate + L-Methionine (R00946, EC 2.1.1.13). Catalysed by 5-methyltetrahydrofolate--homocysteine methyltransferase: SmB9_22440, SmB9_22450.
* Tetrahydrofolate <=> 5,10-Methylenetetrahydrofolate. [Protein]-S8-aminomethyldihydrolipoyllysine + Tetrahydrofolate <=> Dihydrolipoylprotein + 5,10-Methylenetetrahydrofolate + Ammonia (R04125, EC 2.1.2.10). Catalysed by glycine cleavage system T protein (aminomethyltransferase): gcvT2 (SmB9_04180).
* 5,10-Methylenetetrahydrofolate <=> Dihydrofolate. dUMP + 5,10-Methylenetetrahydrofolate <=> Dihydrofolate + dTMP (R02101, EC 2.1.1.45). Catalysed by thymidylate synthase: thyA (SmB9_05980).
* Dihydrofolate <=> Tetrahydrofolate. Tetrahydrofolate + NAD+ <=> Dihydrofolate + NADH + H+ (R00936, EC 1.5.1.3). Catalysed by dihydrofolate reductase: folA (SmB9_05970).
* Dihydrofolate <=> Tetrahydrofolate. Tetrahydrofolate + NADP+ <=> Dihydrofolate + NADPH + H+ (R00939, EC 1.5.1.3). Catalysed by dihydrofolate reductase: folA.
* 5,10-Methylenetetrahydrofolate => 5-Methyltetrahydrofolate. 5-Methyltetrahydrofolate + NAD+ <=> 5,10-Methylenetetrahydrofolate + NADH + H+ (R07168, EC 1.5.1.54). Catalysed by methylenetetrahydrofolate reductase (NADH): SmB9_22430.
* 5,10-Methenyltetrahydrofolate => Folinic acid. Folinic acid <=> 5,10-Methenyltetrahydrofolate + H2O (R02300, EC 2.1.2.10). Catalysed by glycine cleavage system T protein (aminomethyltransferase): gcvT2.
* Folinic acid => 5,10-Methenyltetrahydrofolate. ATP + Folinic acid + H+ <=> ADP + Orthophosphate + 5,10-Methenyltetrahydrofolate (R02301, EC 6.3.3.2). Catalysed by 5-formyltetrahydrofolate cyclo-ligase: SmB9_25240.
* 5,10-Methenyltetrahydrofolate => Tetrahydrofolate. 5'-Phosphoribosylglycinamide + 5,10-Methenyltetrahydrofolate + H2O <=> 5'-Phosphoribosyl-N-formylglycinamide + Tetrahydrofolate (R04326, EC 2.1.2.2). Catalysed by phosphoribosylglycinamide formyltransferase 1: purN (SmB9_30890).
* 10-Formyltetrahydrofolate => Tetrahydrofolate. 10-Formyltetrahydrofolate + H2O <=> Formate + Tetrahydrofolate (R00944, EC 3.5.1.10). Catalysed by formyltetrahydrofolate deformylase: purU_2 (SmB9_37640), purU_1 (SmB9_03620).
* 10-Formyltetrahydrofolate => Tetrahydrofolate. L-Methionyl-tRNA + 10-Formyltetrahydrofolate <=> Tetrahydrofolate + N-Formylmethionyl-tRNA (R03940, EC 2.1.2.9). Catalysed by methionyl-tRNA formyltransferase: fmt (SmB9_27650).
* 10-Formyltetrahydrofolate <=> Tetrahydrofolate. 10-Formyltetrahydrofolate + 5'-Phosphoribosylglycinamide <=> Tetrahydrofolate + 5'-Phosphoribosyl-N-formylglycinamide (R04325, EC 2.1.2.2). Catalysed by phosphoribosylglycinamide formyltransferase 1: purN.
* 10-Formyltetrahydrofolate <=> Tetrahydrofolate. 10-Formyltetrahydrofolate + 1-(5'-Phosphoribosyl)-5-amino-4-imidazolecarboxamide <=> Tetrahydrofolate + 1-(5'-Phosphoribosyl)-5-formamido-4-imidazolecarboxamide (R04560, EC 2.1.2.3). Catalysed by phosphoribosylaminoimidazolecarboxamide formyltransferase / IMP cyclohydrolase: purH (SmB9_14020).
* Folate => Tetrahydrofolate. Tetrahydrofolate + 2 NAD+ <=> Folate + 2 NADH + 2 H+ (R00937, EC 1.5.1.3). Catalysed by dihydrofolate reductase: folA.
* Folate => Tetrahydrofolate. Tetrahydrofolate + 2 NADP+ <=> Folate + 2 NADPH + 2 H+ (R00940, EC 1.5.1.3). Catalysed by dihydrofolate reductase: folA.
* Folate <=> Dihydrofolate. Dihydrofolate + NAD+ <=> Folate + NADH + H+ (R02235, EC 1.5.1.3). Catalysed by dihydrofolate reductase: folA.
* Folate <=> Dihydrofolate. Dihydrofolate + NADP+ <=> Folate + NADPH + H+ (R02236, EC 1.5.1.3). Catalysed by dihydrofolate reductase: folA.

[Modules complete in this genome]
* Tetrahydrofolate biosynthesis, GTP => THF (M00126)
* Glycine cleavage system (M00621)
